# Nitrotoluene degradation - Gloeothece citriformis
KEGG pathway cyc00633
Organism: Gloeothece citriformis (Prokaryotes > Bacteria > Cyanobacteriota > Gloeothece)
Genes are placed on KEGG's reference pathway by orthology. The organism may not use every step.
Class: Metabolism > Xenobiotics biodegradation and metabolism

[Reactions]
Trinitrotoluene => 4-Hydroxylamino-2,6-dinitrotoluene. Trinitrotoluene + 2 NADPH + 2 H+ <=> 4-Hydroxylamino-2,6-dinitrotoluene + 2 NADP+ + H2O (R08014, EC 1.-.-.-). Catalysed by N-ethylmaleimide reductase: PCC7424_2616.
2,4-Diamino-6-nitrotoluene <=> 2,4-Diamino-6-hydroxylaminotoluene (R08034, EC 1.12.99.6). Catalysed by uptake hydrogenase small subunit: PCC7424_1817; uptake hydrogenase large subunit: PCC7424_1818.
Trinitrotoluene => 4-Hydroxylamino-2,6-dinitrotoluene. Trinitrotoluene + 2 NADH + 2 H+ <=> 4-Hydroxylamino-2,6-dinitrotoluene + 2 NAD+ + H2O (R08017, EC 1.-.-.-). Catalysed by N-ethylmaleimide reductase: PCC7424_2616.
Trinitrotoluene => 2-Hydroxylamino-4,6-dinitrotoluene. Trinitrotoluene + 2 NADH + 2 H+ <=> 2-Hydroxylamino-4,6-dinitrotoluene + 2 NAD+ + H2O (R08042, EC 1.-.-.-). Catalysed by N-ethylmaleimide reductase: PCC7424_2616.
